One subsystem of 16bestgem Undaria pinnatifida, a genome-scale metabolic model of Undaria pinnatifida: 3 reactions and 8 genes.

1. Geranylgeranyl-diphosphate:geranylgeranyl-diphosphate
   2 geranylgeranyl diphosphate -> prephytoene diphosphate + diphosphate  (cytosol)
   Genes: (UNPIN0001CG1430) or (UNPIN0233CG0230 and UNPIN2079CG0020)

2. 15-cis-zeta-carotene isomerase
   9,15,9'-tri-cis-ζ-carotene <-> 9,9'-di-cis-ζ-carotene  (cytosol)
   Genes: UNPIN0106CG0220

3. rxn07343
   prolycopene -> all-trans-lycopene  (cytosol)
   Genes: (UNPIN0658CG0100) or (UNPIN0658CG0110) or (UNPIN0043CG0010 and UNPIN2789CG0010)

Subsystem: trans-lycopene biosynthesis II (oxygenic phototrophs and green sulfur bacteria)